5-phospho-alpha-D-ribose 1-diphosphate biosynthesis in Nostoc punctiforme PCC 73102

Class: Metabolic intermediate biosynthesis. Proteins placed by automatic annotation (unreviewed entries).

Sub-pathway: 5-phospho-alpha-D-ribose 1-diphosphate from D-ribose 5-phosphate (route I)
Step 1 of 1: ribose-phosphate diphosphokinase (EC 2.7.6.1). Genes: prs (Npun_F2374, B2J8G4)
  D-ribose 5-phosphate + ATP = 5-phospho-alpha-D-ribose 1-diphosphate + AMP + H(+) [RHEA:15609]
